A KEGG organism pathway
Organism: Corvus brachyrhynchos (American crow) (Eukaryotes > Animals > Birds > Passeriformes)
The steps and any description are KEGG's general ones. This genome's genes are matched to them by orthology.

Genes:
  UVSSA (103611191): UV-stimulated scaffold protein [K23720]
  ERCC5 (103611754): DNA repair protein complementing XP-G cells isoform X1 [K10846]
  DDB1 (103611845): DNA damage-binding protein 1 [K10610]
  POLR2D (103612019): DNA-directed RNA polymerase II subunit RPB4 [K03012]
  RPA3 (103612366): replication protein [K10740]
  POLR2K (103612962): DNA-directed RNA polymerases I, II, and III subunit RPABC4 [K03009]
  CCNH (103613056): cyclin-H [K06634]
  RFC3 (103613656): replication factor [K10756]
  RPA2 (103613767): replication protein [K10739]
  XPC (103614325): DNA repair protein complementing XP-C cells [K10838]
  ERCC4 (103615497): DNA repair endonuclease XPF [K10848; EC 3.1.-.-]
  CDK7 (103615652): cyclin-dependent kinase 7 isoform X1 [K02202; EC 2.7.11.22, 2.7.11.23]
  GTF2H3 (103615908): general transcription factor IIH subunit 3 isoform X2 [K03143]
  XPA (103616371): DNA repair protein complementing XP-A cells [K10847]
  GTF2H2 (103616379): general transcription factor IIH subunit 2 [K03142]
  CUL4A (103617557): cullin-4A [K10609]
  POLR2F (103618225): DNA-directed RNA polymerases I, II, and III subunit RPABC2 [K03014]
  RBX1 (103618243): E3 ubiquitin-protein ligase RBX1 [K03868; EC 2.3.2.32]
  MNAT1 (103618875): CDK-activating kinase assembly factor MAT1 [K10842]
  POLE2 (103618913): DNA polymerase epsilon subunit 2 [K02325; EC 2.7.7.7]
  GTF2H5 (103619365): general transcription factor IIH subunit 5 [K10845]
  POLE3 (103619743): DNA polymerase epsilon subunit 3 [K02326; EC 2.7.7.7]
  POLD2 (103620158): DNA polymerase delta subunit 2 [K02328]
  POLR2C (103620248): DNA-directed RNA polymerase II subunit RPB3 [K03011]
  POLR2L (103620689): DNA-directed RNA polymerases I, II, and III subunit RPABC5 [K03007]
  DDB2 (103620739): DNA damage-binding protein 2 isoform X2 [K10140]
  RPA1 (103621505): replication protein [K07466]
  RFC2 (103621553): replication factor [K10755]
  POLR2J (103621610): DNA-directed RNA polymerase II subunit RPB11-a [K03008]
  CUL4B (103621642): cullin-4B [K10609]
  CETN2 (103622079): centrin-2 [K10840]
  POLR2E (103622184): DNA-directed RNA polymerases I, II, and III subunit RPABC1 [K03013]
  POLR2B (103622371): DNA-directed RNA polymerase II subunit RPB2 [K03010; EC 2.7.7.6]
  RFC1 (103622520): replication factor [K10754]
  RAD23B (103622594): LOW QUALITY PROTEIN: UV excision repair protein RAD23 homolog [K10839]
  PCNA (103622606): proliferating cell nuclear antigen [K04802]
  ERCC8 (103623742): DNA excision repair protein ERCC-8 isoform X1 [K10570]
  RFC5 (103623797): replication factor [K10756]
  POLE (103623827): DNA polymerase epsilon catalytic subunit [K02324; EC 2.7.7.7]
  ERCC6 (103624494): DNA excision repair protein ERCC-6 isoform X1 [K10841]
  GTF2H1 (103624919): general transcription factor IIH subunit 1 [K03141]
  RFC4 (103625113): replication factor [K10755]
  POLR2H (103625120): DNA-directed RNA polymerases I, II, and III subunit RPABC3 [K03016]
  POLD3 (103625250): DNA polymerase delta subunit 3 [K03504]
  ERCC3 (103625436): TFIIH basal transcription factor complex helicase XPB subunit [K10843; EC 5.6.2.4]
  POLR2G (108449880): DNA-directed RNA polymerase II subunit RPB7 [K03015]

This pathway is Nucleotide excision repair - Corvus brachyrhynchos (American crow).
KEGG pathway cbrc03420
Class: Genetic Information Processing > Replication and repair

Nucleotide excision repair (NER) is a mechanism to recognize and repair bulky DNA damage caused by compounds, environmental carcinogens, and exposure to UV-light. In humans hereditary defects in the NER pathway are linked to at least three diseases: xeroderma pigmentosum (XP), Cockayne syndrome (CS), and trichothiodystrophy (TTD). The repair of damaged DNA involves at least 30 polypeptides within two different sub-pathways of NER known as transcription-coupled repair (TCR-NER) and global genome repair (GGR-NER). TCR refers to the expedited repair of lesions located in the actively transcribed strand of genes by RNA polymerase II (RNAP II). In GGR-NER the first step of damage recognition involves XPC-hHR23B complex together with XPE complex (in prokaryotes, uvrAB complex). The following steps of GGR-NER and TCR-NER are similar.

Related pathways:
  RNA polymerase; Ubiquitin mediated proteolysis
